Predicted complex ZNF623-ZNF749
Organism: Homo sapiens
Complex Portal accession: CPX-22200

Components:
- ZNF749 (Zinc finger protein 749, UniProt O43361)
- ZNF623 (Zinc finger protein 623, UniProt O75123)

hu.MAP: huMAP3_13226.1
Evidence: machine learning method evidence used in automatic assertion (ECO:0008004)